A KEGG organism pathway
Organism: Planococcus antarcticus (Prokaryotes > Bacteria > Bacilli > Planococcus)
Derived from the reference map by orthology, which does not show that the pathway is active here.

Genes:
* BBH88_08280: undecaprenyl-phosphate alpha-N-acetylglucosaminyl 1-phosphate transferase [K02851; EC 2.7.8.33, 2.7.8.35]

The pathway described above: O-Antigen repeat unit biosynthesis - Planococcus antarcticus
KEGG pathway pana00542
Class: Metabolism > Glycan biosynthesis and metabolism

O-antigen is a repetitive glycan polymer synthesized as the most variable part in the lipopolysaccharide (LPS) biosynthesis (map00541). Structural diversity of O-antigen repeat units results from genetic diversity as summarized here for completely sequenced Escherichia coli genomes, many of which are for pathogenic strains.
